Organism: Geodermatophilus normandii. Proteins placed by automatic annotation (unreviewed entries).

Sub-pathway: (S)-ureidoglycolate from allantoate (aminidohydrolase route)
Step 1 of 1: allantoicase (EC 3.5.3.4). Genes: alc (JD79_01129, A0A317QGQ7)
  allantoate + H2O = (S)-ureidoglycolate + urea [RHEA:11016]

Pathway: (S)-allantoin degradation (nitrogen metabolism) in Geodermatophilus normandii.
